Polypeptide chain elongation in Kangiella spongicola

Class: Protein biosynthesis. Proteins placed by automatic annotation (unreviewed entries).

Other members. Genes: efp (DL796_01145, A0A318D780)
